A KEGG organism pathway
Organism: Ruoffia tabacinasalis (Prokaryotes > Bacteria > Bacilli > Ruoffia)
Derived from the reference map by orthology, which does not show that the pathway is active here.
Only part of this genome's gene assignments is listed here.

Reactions
- 15-cis-Phytoene => all-trans-Phytofluene. 15-cis-Phytoene + Acceptor <=> all-trans-Phytofluene + Reduced acceptor (R09692, EC 1.3.99.28, 1.3.99.29, 1.3.99.31). Catalysed by phytoene desaturase: crtI (VQP54_08215).
- all-trans-Phytofluene => all-trans-zeta-Carotene. all-trans-Phytofluene + Acceptor <=> all-trans-zeta-Carotene + Reduced acceptor (R04787, EC 1.3.99.28, 1.3.99.29, 1.3.99.31). Catalysed by phytoene desaturase: crtI.
- all-trans-zeta-Carotene => all-trans-Neurosporene. all-trans-zeta-Carotene + Reduced acceptor + Oxygen <=> all-trans-Neurosporene + 2 H2O + Acceptor (R04798, EC 1.3.99.26, 1.3.99.28, 1.3.99.31). Catalysed by phytoene desaturase: crtI.
- all-trans-Neurosporene => Lycopene. all-trans-Neurosporene + Reduced acceptor + Oxygen <=> Lycopene + Acceptor + 2 H2O (R04800, EC 1.3.99.26, 1.3.99.31). Catalysed by phytoene desaturase: crtI.

This pathway is Carotenoid biosynthesis - Ruoffia tabacinasalis.
KEGG pathway rtf00906
Class: Metabolism > Metabolism of terpenoids and polyketides
